Organism: Trichoderma virens Gv29-8. Proteins placed by automatic annotation (unreviewed entries).

Sub-pathway: alpha-D-mannose 1-phosphate from D-fructose 6-phosphate
Step 1 of 2: mannose-6-phosphate isomerase (EC 5.3.1.8). Genes: TRIVIDRAFT_85530 (G9MK25)
  D-mannose 6-phosphate = D-fructose 6-phosphate [RHEA:12356]
Step 2 of 2: phosphomannomutase (EC 5.4.2.8). Genes: TRIVIDRAFT_211181 (G9NDA3)
  alpha-D-mannose 1-phosphate = D-mannose 6-phosphate [RHEA:11140]

Sub-pathway: GDP-alpha-D-mannose from alpha-D-mannose 1-phosphate (GTP route)
Step 1 of 1: mannose-1-phosphate guanylyltransferase (EC 2.7.7.13). Genes: TRIVIDRAFT_111632 (G9MPY2)
  alpha-D-mannose 1-phosphate + GTP + H(+) = GDP-alpha-D-mannose + diphosphate [RHEA:15229]

Pathway: GDP-alpha-D-mannose biosynthesis (nucleotide-sugar biosynthesis) in Trichoderma virens Gv29-8.
